Zymoseptoria_brevis_gca_000966595.ASM96659v1-M-810.5470989025156 (icakin/zt-temperature-prothioconazole): Purine metabolism
Organism: Zymoseptoria brevis
50 reactions and 31 genes.
The model file names no subsystems; reactions are grouped by the subsystem or pathway that their identifiers have in BiGG, VMH, KEGG or MetaCyc, so a group may be only a fragment of its pathway.

1. Deoxyadenosine:orthophosphate ribosyltransferase (2.4.2.1)
   2'-deoxyadenosine + phosphate -> 2-deoxy-alpha-D-ribose 1-phosphate(2-) + adenine  (cytosol)
   Genes: KJX92487
   KEGG R02557

2. AMP:diphosphate phospho-D-ribosyltransferase (2.4.2.7|2.4.2.8)
   adenine + 5-O-phosphonato-alpha-D-ribofuranosyl diphosphate(5-) -> AMP(2-) + diphosphate(3-)  (cytosol)
   Genes: KJX93073
   KEGG R00190

3. ATP:adenosine 5'-phosphotransferase (2.7.1.20|2.7.1.74)
   adenosine + ATP(4-) <-> ADP(3-) + AMP(2-) + H+  (cytosol)
   Genes: KJX94063
   KEGG R00185

4. 2'-Deoxyadenosine 5'-diphosphate:oxidized-thioredoxin 2'-oxidoreductase (1.17.4.1)
   ADP(3-) + reduced thioredoxin -> dADP(3-) + H2O + oxidized thioredoxin  (cytosol)
   Genes: KJX99928
   KEGG R02017

5. dATP:pyruvate 2-O-phosphotransferase (2.7.1.40)
   dADP(3-) + H+ + phosphonatoenolpyruvate -> dATP(4-) + pyruvate  (cytosol)
   Genes: KJY02331
   KEGG R01138

6. ATP:dADP phosphotransferase (2.7.4.6)
   ATP(4-) + dADP(3-) <-> ADP(3-) + dATP(4-)  (cytosol)
   Genes: KJX95170
   KEGG R01137

7. ATP:ADP phosphotransferase (2.7.4.6)
   ADP(3-) [cytosol] + ATP(4-) [mitochondrion] + H+ [mitochondrion] -> ADP(3-) [mitochondrion] + ATP(4-) [cytosol] + H+ [mitochondrion]
   Genes: KJX95170
   KEGG R00124

8. ATP:adenylylsulfate 3'-phosphotransferase (2.7.1.25)
   5'-adenylyl sulfate(2-) + ATP(4-) -> ADP(3-) + H+ + 3'-phosphonato-5'-adenylyl sulfate(4-)  (cytosol)
   Genes: KJX95127
   KEGG R00509

9. ATP:GDP phosphotransferase (2.7.4.6)
   ATP(4-) + GDP(3-) <-> ADP(3-) + GTP(4-)  (cytosol)
   Genes: KJX95170
   KEGG R00330

10. ATP:dGDP phosphotransferase (2.7.4.6)
   ATP(4-) + dGDP(3-) <-> ADP(3-) + dGTP(4-)  (cytosol)
   Genes: KJX95170
   KEGG R01857

11. ATP:IDP phosphotransferase (2.7.4.6)
   ATP(4-) + IDP(3-) <-> ADP(3-) + ITP(4-)  (cytosol)
   Genes: KJX95170
   KEGG R00722

12. ADP phosphohydrolase (3.6.1.5)
   ADP(3-) + H2O -> AMP(2-) + H+ + phosphate  (cytosol)
   Genes: KJX97824
   KEGG R00122

13. ATP:AMP phosphotransferase (2.7.4.3)
   AMP(2-) + ATP(4-) -> 2 ADP(3-)  (cytosol)
   Genes: KJX94819
   KEGG R00127

14. AMP aminohydrolase (3.5.4.6|3.5.4.17)
   AMP(2-) + H+ + H2O -> ammonium + IMP(2-)  (cytosol)
   Genes: KJY00909
   KEGG R00181

15. IMP:NAD+ oxidoreductase (1.1.1.205)
   H2O + IMP(2-) + NAD(1-) -> H+ + NADH(2-) + 5'-xanthylate(2-)  (cytosol)
   Genes: KJY01716
   KEGG R01130

16. xanthosine 5'-phosphate phosphohydrolase (3.1.3.5)
   H2O + 5'-xanthylate(2-) -> phosphate + xanthosine  (cytosol)
   Genes: KJX94697
   KEGG R02719

17. Xanthosine-5'-phosphate:ammonia ligase (AMP-forming) (6.3.5.2)
   ATP(4-) + ammonium + 5'-xanthylate(2-) -> AMP(2-) + GMP(2-) + 2 H+ + diphosphate(3-)  (cytosol)
   Genes: KJX94981
   KEGG R01230

18. N6-(1.2-dicarboxyethyl)AMP AMP-lyase (fumarate-forming) (4.3.2.2)
   N(6)-(1,2-dicarboxylatoethyl)-AMP(4-) <-> AMP(2-) + fumarate(2-)  (cytosol)
   Genes: KJX95453
   KEGG R01083

19. 1-(5'-Phosphoribosyl)-5-amino-4-(N-succinocarboxamide)-imidazole AMP-lyase (4.3.2.2)
   (S)-2-[5-Amino-1-(5-phospho-D-ribosyl)imidazole-4-carboxamido]succinate <-> 5-amino-1-(5-phospho-D-ribosyl)imidazole-4-carboxamide(2-) + fumarate(2-)  (cytosol)
   Genes: KJX95453
   KEGG R04559

20. 10-Formyltetrahydrofolate:5'-phosphoribosyl-5-amino-4-imidazolecarboxamide formyltransferase (2.1.2.3)
   10-formyltetrahydrofolate(2-) + 5-amino-1-(5-phospho-D-ribosyl)imidazole-4-carboxamide(2-) <-> 5-formamido-1-(5-phospho-D-ribosyl)imidazole-4-carboxamide(2-) + (6S)-5,6,7,8-tetrahydrofolate  (cytosol)
   Genes: KJY02052
   KEGG R04560

21. IMP 1,2-hydrolase (decyclizing) (2.1.2.3|3.5.4.10)
   5-formamido-1-(5-phospho-D-ribosyl)imidazole-4-carboxamide(2-) <-> H2O + IMP(2-)  (cytosol)
   Genes: KJY02052
   KEGG R01127

22. inosine 5'-monophosphate phosphohydrolase (3.1.3.5), EC 3.1.3.99
   H2O + IMP(2-) -> inosine + phosphate  (cytosol)
   Genes: KJX94697
   KEGG R01126

23. IMP:L-aspartate ligase (GDP-forming) (6.3.4.4)
   L-aspartate + GTP(4-) + IMP(2-) -> N(6)-(1,2-dicarboxylatoethyl)-AMP(4-) + GDP(3-) + 2 H+ + phosphate  (cytosol)
   Genes: KJX98260
   KEGG R01135

24. 2'-Deoxyguanosine 5'-diphosphate:oxidized-thioredoxin 2'-oxidoreductase (1.17.4.1)
   GDP(3-) + reduced thioredoxin -> dGDP(3-) + H2O + oxidized thioredoxin  (cytosol)
   Genes: KJX99928
   KEGG R02019

25. dGTP:pyruvate 2-O-phosphotransferase (2.7.1.40)
   dGDP(3-) + H+ + phosphonatoenolpyruvate -> dGTP(4-) + pyruvate  (cytosol)
   Genes: KJY02331
   KEGG R01858

26. GTP:pyruvate 2-O-phosphotransferase (2.7.1.40)
   GDP(3-) + H+ + phosphonatoenolpyruvate -> GTP(4-) + pyruvate  (cytosol)
   Genes: KJY02331
   KEGG R00430

27. ATP:GMP phosphotransferase (2.7.4.8)
   ATP(4-) + GMP(2-) -> ADP(3-) + GDP(3-)  (cytosol)
   Genes: KJX92163
   KEGG R00332

28. ATP:sulfate adenylyltransferase (2.7.7.4)
   ATP(4-) + H+ + sulfate <-> 5'-adenylyl sulfate(2-) + diphosphate(3-)  (cytosol)
   Genes: KJX97067
   KEGG R00529

29. APS:ATP adenylyltransferase (2.7.7.53)
   5'-adenylyl sulfate(2-) + ATP(4-) -> P(1),P(4)-bis(5'-adenosyl) tetraphosphate(4-) + sulfate  (cytosol)
   Genes: KJX98350
   KEGG R01618

30. ADP:ATP adenylyltransferase (2.7.7.53)
   P(1),P(4)-bis(5'-adenosyl) tetraphosphate(4-) + phosphate -> ADP(3-) + ATP(4-) + H+  (cytosol)
   Genes: KJX98350
   KEGG R00126

31. ATP:dAMP phosphotransferase (2.7.4.3|2.7.4.11)
   ATP(4-) + dAMP(2-) -> ADP(3-) + dADP(3-)  (cytosol)
   Genes: KJX94819
   KEGG R01547

32. 1-(5-phospho-D-ribosyl)-5-amino-4-imidazolecarboxylate carboxy-lyase (4.1.1.21)
   5-amino-1-(5-phosphonato-D-ribosyl)imidazol-3-ium + ATP(4-) + CO2 + H2O -> 5-amino-1-(5-phosphonato-D-ribosyl)imidazolium-4-carboxylate(2-) + ADP(3-) + 2 H+ + phosphate  (cytosol)
   Genes: KJX99413
   KEGG R04209

33. phosphoribosylaminoimidazole carboxylase (4.1.1.21)
   5-amino-1-(5-phosphonato-D-ribosyl)imidazol-3-ium + CO2 <-> 5-amino-1-(5-phosphonato-D-ribosyl)imidazolium-4-carboxylate(2-) + H+  (cytosol)
   Genes: KJX99413
   KEGG R04209

34. 1-(5-Phosphoribosyl)-5-amino-4-carboxyimidazole:L-aspartate ligase (ADP-forming) (6.3.2.6)
   5-amino-1-(5-phosphonato-D-ribosyl)imidazolium-4-carboxylate(2-) + L-aspartate + ATP(4-) -> (S)-2-[5-Amino-1-(5-phospho-D-ribosyl)imidazole-4-carboxamido]succinate + ADP(3-) + 2 H+ + phosphate  (cytosol)
   Genes: KJX93607
   KEGG R04591

35. ATP diphosphate-lyase (cyclizing; 3'.5'-cyclic-AMP-forming) (4.6.1.1)
   ATP(4-) -> 3',5'-cyclic AMP(1-) + diphosphate(3-)  (cytosol)
   Genes: KJY01371
   KEGG R00089

36. adenosine 3'.5'-phosphate 5'-nucleotidohydrolase (3.1.4.17|3.1.4.53)
   3',5'-cyclic AMP(1-) + H2O -> AMP(2-) + H+  (cytosol)
   Genes: KJX94058 or KJX93273
   KEGG R00191

37. phosphoribosylformylglycinamidine cyclo-ligase (6.3.3.1)
   ATP(4-) + 2-formamido-N(1)-(5-phospho-D-ribosyl)acetamidine -> ADP(3-) + 5-amino-1-(5-phosphonato-D-ribosyl)imidazol-3-ium + 2 H+ + phosphate  (cytosol)
   Genes: KJY00299
   KEGG R04208

38. 5-Phospho-D-ribosylamine:glycine ligase (ADP-forming) (6.3.4.13)
   ATP(4-) + glycine zwitterion + 5-phospho-beta-D-ribosylaminium(1-) -> ADP(3-) + N(1)-(5-phospho-D-ribosyl)glycinamide(1-) + H+ + phosphate  (cytosol)
   Genes: KJY00299
   KEGG R04144

39. Xanthosine-5'-phosphate:L-glutamine amido-ligase (AMP-forming) (6.3.5.2)
   ATP(4-) + L-glutamine zwitterion + H2O + 5'-xanthylate(2-) -> AMP(2-) + L-glutamate + GMP(2-) + 2 H+ + diphosphate(3-)  (cytosol)
   Genes: KJX94981
   KEGG R01231

40. 5'-Phosphoribosylformylglycinamide:L-glutamine amido-ligase (ADP-forming) (6.3.5.3)
   ATP(4-) + N(2)-formyl-N(1)-(5-phospho-D-ribosyl)glycinamide(2-) + L-glutamine zwitterion + H2O -> ADP(3-) + 2-formamido-N(1)-(5-phospho-D-ribosyl)acetamidine + L-glutamate + phosphate  (cytosol)
   Genes: KJX96312
   KEGG R04463

41. P1.P4-bis(5'-adenosyl)-tetraphosphate nucleotidebisphosphohydrolase (3.6.1.41), EC 3.6.1.29
   P(1),P(4)-bis(5'-adenosyl) tetraphosphate(4-) + H2O -> 2 ADP(3-) + 2 H+  (cytosol)
   Genes: KJX92670
   KEGG R00125

42. ITP phosphohydrolase (3.6.1.5)
   H2O + ITP(4-) -> H+ + IDP(3-) + phosphate  (cytosol)
   Genes: KJX97824
   KEGG R00719

43. 5-phosphoribosylamine:diphosphate phospho-D-ribosyltransferase (glutamate-amidating) (2.4.2.14)
   L-glutamine zwitterion + H2O + 5-O-phosphonato-alpha-D-ribofuranosyl diphosphate(5-) -> L-glutamate + diphosphate(3-) + 5-phospho-beta-D-ribosylaminium(1-)  (cytosol)
   Genes: KJY02273
   KEGG R01072

44. Urea amidohydrolase (3.5.1.5)
   H2O + 2 H+ + Urea -> CO2 + 2 ammonium  (cytosol)
   Genes: KJX94602
   KEGG R00131

45. Adenosine aminohydrolase (3.5.4.4)
   adenosine + H2O + H+ -> inosine + ammonium  (cytosol)
   Genes: KJX96579
   KEGG R01560

46. Deoxyadenosine aminohydrolase (3.5.4.4)
   2'-deoxyadenosine + H2O + H+ -> 2'-deoxyinosine + ammonium  (cytosol)
   Genes: KJX96579
   KEGG R02556

47. Deoxyinosine:orthophosphate ribosyltransferase (2.4.2.1|2.4.2.4)
   2'-deoxyinosine + phosphate -> 2-deoxy-alpha-D-ribose 1-phosphate(2-) + hypoxanthine  (cytosol)
   Genes: KJX92487
   KEGG R02748

48. Hypoxanthine:oxygen oxidoreductase (1.17.3.2)
   H2O + hypoxanthine + dioxygen -> hydrogen peroxide + 9H-xanthine  (cytosol)
   Genes: KJX94755
   KEGG R01769

49. xanthine:NAD+ oxidoreductase (1.17.1.4)
   H2O + NAD(1-) + 9H-xanthine -> 3 H+ + NADH(2-) + Urate C5H4N4O3  (cytosol)
   Genes: KJX94755
   KEGG R02103

50. Xanthine:oxygen oxidoreductase (1.17.3.2)
   H2O + dioxygen + 9H-xanthine -> hydrogen peroxide + Urate C5H4N4O3 + 2 H+  (cytosol)
   Genes: KJX94755
   KEGG R02107

Genes: KJY01716, KJX94755, KJX99928, KJY02052, KJX92487, KJY02273, KJX93073, KJX94063, KJX95127, KJY02331, KJX94819, KJX95170, KJX92163, KJX97067, KJX98350, KJX94697, KJX94058, KJX93273, KJX94602, KJX96579, KJY00909, KJX92670, KJX97824, KJX99413, KJX95453, KJY01371, KJX93607, KJY00299, KJX98260, KJX94981, KJX96312